NAD(+) biosynthesis in Amphritea opalescens

Class: Cofactor biosynthesis. Proteins placed by automatic annotation (unreviewed entries).

Sub-pathway: iminoaspartate from L-aspartate (oxidase route)
Step 1 of 1: L-aspartate oxidase (EC 1.4.3.16). Genes: EH243_09040 (A0A430KQT4)
  L-aspartate + O2 = iminosuccinate + H2O2 [RHEA:25876]

Sub-pathway: quinolinate from iminoaspartate
Step 1 of 1: quinolinate synthase (EC 2.5.1.72). Genes: nadA (EH243_10215, A0A430KQ93)
  iminosuccinate + dihydroxyacetone phosphate = quinolinate + phosphate + 2 H2O + H(+) [RHEA:25888]

Sub-pathway: nicotinate D-ribonucleotide from quinolinate
Step 1 of 1: nicotinate-nucleotide diphosphorylase (carboxylating) (EC 2.4.2.19). Genes: EH243_13060 (A0A430KP97)
  nicotinate beta-D-ribonucleotide + CO2 + diphosphate = quinolinate + 5-phospho-alpha-D-ribose 1-diphosphate + 2 H(+) [RHEA:12733]

Sub-pathway: deamido-NAD(+) from nicotinate D-ribonucleotide
Step 1 of 1: nicotinate-nucleotide adenylyltransferase (EC 2.7.7.18). Genes: nadD (EH243_05110, A0A430KU69)
  nicotinate beta-D-ribonucleotide + ATP + H(+) = deamido-NAD(+) + diphosphate [RHEA:22860]

Sub-pathway: NAD(+) from deamido-NAD(+) (ammonia route)
Step 1 of 1: NAD(+) synthase (EC 6.3.1.5). Genes: nadE (EH243_17780, A0A430KLV9)
  deamido-NAD(+) + NH4(+) + ATP = AMP + diphosphate + NAD(+) + H(+) [RHEA:21188]
